A KEGG organism pathway
Organism: Cedecea lapagei (Prokaryotes > Bacteria > Enterobacteria > Cedecea)
Derived from the reference map by orthology, which does not show that the pathway is active here.

[Reaction sequence 1]
(1) 5-Phospho-alpha-D-ribose 1-diphosphate + L-Glutamine => 5-Phosphoribosylamine. 5-Phosphoribosylamine + Diphosphate + L-Glutamate <=> L-Glutamine + 5-Phospho-alpha-D-ribose 1-diphosphate + H2O (R01072, EC 2.4.2.14). Catalysed by amidophosphoribosyltransferase: purF (NCTC11466_01273).
(2) 5-Phosphoribosylamine => 5'-Phosphoribosylglycinamide. ATP + 5-Phosphoribosylamine + Glycine <=> ADP + Orthophosphate + 5'-Phosphoribosylglycinamide (R04144, EC 6.3.4.13). Catalysed by phosphoribosylamine---glycine ligase: purD (NCTC11466_04336).
(3) 5'-Phosphoribosylglycinamide => 5'-Phosphoribosyl-N-formylglycinamide. 10-Formyltetrahydrofolate + 5'-Phosphoribosylglycinamide <=> Tetrahydrofolate + 5'-Phosphoribosyl-N-formylglycinamide (R04325, EC 2.1.2.2). Catalysed by phosphoribosylglycinamide formyltransferase 1: purN (NCTC11466_01022). Alternatively: Formate + ATP + 5'-Phosphoribosylglycinamide <=> ADP + Orthophosphate + 5'-Phosphoribosyl-N-formylglycinamide (R06974, EC 6.3.1.21). Catalysed by phosphoribosylglycinamide formyltransferase 2: purT (NCTC11466_01778).
(4) 5'-Phosphoribosyl-N-formylglycinamide => 2-(Formamido)-N1-(5'-phosphoribosyl)acetamidine. ATP + 5'-Phosphoribosyl-N-formylglycinamide + L-Glutamine + H2O <=> ADP + Orthophosphate + 2-(Formamido)-N1-(5'-phosphoribosyl)acetamidine + L-Glutamate (R04463, EC 6.3.5.3). Catalysed by phosphoribosylformylglycinamidine synthase: purL (NCTC11466_00941).
(5) 2-(Formamido)-N1-(5'-phosphoribosyl)acetamidine => Aminoimidazole ribotide. ATP + 2-(Formamido)-N1-(5'-phosphoribosyl)acetamidine <=> ADP + Orthophosphate + Aminoimidazole ribotide (R04208, EC 6.3.3.1). Catalysed by phosphoribosylformylglycinamidine cyclo-ligase: purM (NCTC11466_01023).
(6) Aminoimidazole ribotide => 5-Carboxyamino-1-(5-phospho-D-ribosyl)imidazole. ATP + Aminoimidazole ribotide + HCO3- <=> ADP + Orthophosphate + 5-Carboxyamino-1-(5-phospho-D-ribosyl)imidazole (R07404, EC 6.3.4.18). Catalysed by 5-(carboxyamino)imidazole ribonucleotide synthase: purK (NCTC11466_01125).
(7) 5-Carboxyamino-1-(5-phospho-D-ribosyl)imidazole <=> 1-(5-Phospho-D-ribosyl)-5-amino-4-imidazolecarboxylate (R07405, EC 5.4.99.18). Catalysed by 5-(carboxyamino)imidazole ribonucleotide mutase: purE (NCTC11466_01126).
(8) 1-(5-Phospho-D-ribosyl)-5-amino-4-imidazolecarboxylate <=> 1-(5'-Phosphoribosyl)-5-amino-4-(N-succinocarboxamide)-imidazole. ATP + 1-(5-Phospho-D-ribosyl)-5-amino-4-imidazolecarboxylate + L-Aspartate <=> ADP + Orthophosphate + 1-(5'-Phosphoribosyl)-5-amino-4-(N-succinocarboxamide)-imidazole (R04591, EC 6.3.2.6). Catalysed by phosphoribosylaminoimidazole-succinocarboxamide synthase: purC (NCTC11466_01140).
(9) 1-(5'-Phosphoribosyl)-5-amino-4-(N-succinocarboxamide)-imidazole <=> 1-(5'-Phosphoribosyl)-5-amino-4-imidazolecarboxamide. 1-(5'-Phosphoribosyl)-5-amino-4-(N-succinocarboxamide)-imidazole <=> Fumarate + 1-(5'-Phosphoribosyl)-5-amino-4-imidazolecarboxamide (R04559, EC 4.3.2.2). Catalysed by adenylosuccinate lyase: purB (NCTC11466_02753).
(10) 1-(5'-Phosphoribosyl)-5-amino-4-imidazolecarboxamide => 1-(5'-Phosphoribosyl)-5-formamido-4-imidazolecarboxamide. 10-Formyltetrahydrofolate + 1-(5'-Phosphoribosyl)-5-amino-4-imidazolecarboxamide <=> Tetrahydrofolate + 1-(5'-Phosphoribosyl)-5-formamido-4-imidazolecarboxamide (R04560, EC 2.1.2.3). Catalysed by phosphoribosylaminoimidazolecarboxamide formyltransferase / IMP cyclohydrolase: purH (NCTC11466_04335).
(11) 1-(5'-Phosphoribosyl)-5-formamido-4-imidazolecarboxamide <=> IMP. IMP + H2O <=> 1-(5'-Phosphoribosyl)-5-formamido-4-imidazolecarboxamide (R01127, EC 3.5.4.10). Catalysed by phosphoribosylaminoimidazolecarboxamide formyltransferase / IMP cyclohydrolase: purH.

[Reaction sequence 2]
(1) IMP => Xanthosine 5'-phosphate. IMP + NAD+ + H2O <=> Xanthosine 5'-phosphate + NADH + H+ (R01130, EC 1.1.1.205). Catalysed by IMP dehydrogenase: guaB (NCTC11466_00998).
(2) Xanthosine 5'-phosphate => GMP. ATP + Xanthosine 5'-phosphate + Ammonia <=> AMP + Diphosphate + GMP (R01230, EC 6.3.5.2). Catalysed by GMP synthase (glutamine-hydrolysing): guaA_1 (NCTC11466_00999), guaA_2 (NCTC11466_02334). Alternatively: ATP + Xanthosine 5'-phosphate + L-Glutamine + H2O <=> AMP + Diphosphate + GMP + L-Glutamate (R01231, EC 6.3.5.2). Catalysed by GMP synthase (glutamine-hydrolysing): guaA_1, guaA_2.
(3) GMP <=> GDP. ATP + GMP <=> ADP + GDP (R00332, EC 2.7.4.8). Catalysed by guanylate kinase: gmk (NCTC11466_04574).
(4) GDP <=> GTP. ATP + GDP <=> ADP + GTP (R00330, EC 2.7.4.6). Catalysed by nucleoside-diphosphate kinase: ndk (NCTC11466_00985).

[Reaction sequence 3]
(1) IMP => N6-(1,2-Dicarboxyethyl)-AMP. GTP + IMP + L-Aspartate <=> GDP + Orthophosphate + N6-(1,2-Dicarboxyethyl)-AMP (R01135, EC 6.3.4.4). Catalysed by adenylosuccinate synthase: purA (NCTC11466_04088).
(2) N6-(1,2-Dicarboxyethyl)-AMP => AMP. N6-(1,2-Dicarboxyethyl)-AMP <=> Fumarate + AMP (R01083, EC 4.3.2.2). Catalysed by adenylosuccinate lyase: purB.
(3) AMP <=> ADP. ATP + AMP <=> 2 ADP (R00127, EC 2.7.4.3). Catalysed by adenylate kinase: adk (NCTC11466_01083).
(4) ADP <=> ATP. ATP + NDP <=> ADP + Nucleoside triphosphate (R00331, EC 2.7.4.6). Catalysed by nucleoside-diphosphate kinase: ndk.

[Reaction sequence 4]
(1) ADP => dADP. dADP + Thioredoxin disulfide + H2O <=> Thioredoxin + ADP (R02017, EC 1.17.4.1). Catalysed by ribonucleoside-diphosphate reductase alpha chain: nrdE (NCTC11466_00819), nrdA (NCTC11466_01349); ribonucleoside-diphosphate reductase beta chain: nrdF (NCTC11466_00818), nrdB (NCTC11466_01348).
(2) dADP <=> dATP. ATP + dADP <=> ADP + dATP (R01137, EC 2.7.4.6). Catalysed by nucleoside-diphosphate kinase: ndk.
(3) New starting compound: GDP => dGDP. dGDP + Thioredoxin disulfide + H2O <=> GDP + Thioredoxin (R02019, EC 1.17.4.1). Catalysed by ribonucleoside-diphosphate reductase alpha chain: nrdE, nrdA; ribonucleoside-diphosphate reductase beta chain: nrdF, nrdB.
(4) dGDP <=> dGTP. ATP + dGDP <=> ADP + dGTP (R01857, EC 2.7.4.6). Catalysed by nucleoside-diphosphate kinase: ndk.
(5) New starting compound: CDP => dCDP. dCDP + Thioredoxin disulfide + H2O <=> Thioredoxin + CDP (R02024, EC 1.17.4.1). Catalysed by ribonucleoside-diphosphate reductase alpha chain: nrdE, nrdA; ribonucleoside-diphosphate reductase beta chain: nrdF, nrdB.
(6) dCDP => dCTP. ATP + dCDP <=> ADP + dCTP (R02326, EC 2.7.4.6). Catalysed by nucleoside-diphosphate kinase: ndk.
(7) New starting compound: UDP => dUDP. dUDP + Thioredoxin disulfide + H2O <=> Thioredoxin + UDP (R02018, EC 1.17.4.1). Catalysed by ribonucleoside-diphosphate reductase alpha chain: nrdE, nrdA; ribonucleoside-diphosphate reductase beta chain: nrdF, nrdB.
(8) dUDP => dUTP. ATP + dUDP <=> ADP + dUTP (R02331, EC 2.7.4.6). Catalysed by nucleoside-diphosphate kinase: ndk.

[Reaction sequence 5 (genes listed for only part of it)]
(1) AMP => IMP. Reaction R00181. No gene is listed for this step.
(2) IMP => Inosine. IMP + H2O <=> Inosine + Orthophosphate (R01126, EC 3.1.3.5, 3.1.3.-). Catalysed by 5'-nucleotidase: nagD (NCTC11466_03281); 5'/3'-nucleotidase: surE_1 (NCTC11466_00751), surE_2 (NCTC11466_03178); 5'-nucleotidase / UDP-sugar diphosphatase: ushA (NCTC11466_01090); GMP/IMP 5'-nucleotidase: NCTC11466_00165.
(3) From the substrate of step 1: AMP => Adenosine. AMP + H2O <=> Adenosine + Orthophosphate (R00183, EC 3.1.3.5). Catalysed by 5'-nucleotidase: nagD; 5'/3'-nucleotidase: surE_1, surE_2; 5'-nucleotidase / UDP-sugar diphosphatase: ushA.
(4) Adenosine => Inosine. Adenosine + H2O <=> Inosine + Ammonia (R01560, EC 3.5.4.4). Catalysed by adenosine deaminase: NCTC11466_02547; purine-nucleoside/S-methyl-5'-thioadenosine phosphorylase / adenosine deaminase: yfiH (NCTC11466_00883).
(5) Inosine <=> Hypoxanthine. Inosine + Orthophosphate <=> Hypoxanthine + alpha-D-Ribose 1-phosphate (R01863, EC 2.4.2.1). Catalysed by purine-nucleoside phosphorylase: deoD_1 (NCTC11466_01556), deoD_2 (NCTC11466_03929); purine-nucleoside/S-methyl-5'-thioadenosine phosphorylase / adenosine deaminase: yfiH; purine/pyrimidine-nucleoside phosphorylase: NCTC11466_03565.
(6) Hypoxanthine => Xanthine. Reaction R01768 or R01769. No gene is listed for this step.
(7) Xanthine => Urate. Reaction R02103 or R02107. No gene is listed for this step.

[Reaction sequence 6 (genes listed for only part of it)]
(1) GMP => Guanosine. GMP + H2O <=> Guanosine + Orthophosphate (R01227, EC 3.1.3.5, 3.1.3.-). Catalysed by 5'-nucleotidase: nagD; 5'/3'-nucleotidase: surE_1, surE_2; 5'-nucleotidase / UDP-sugar diphosphatase: ushA; GMP/IMP 5'-nucleotidase: NCTC11466_00165.
(2) Guanosine <=> Guanine. Guanosine + Orthophosphate <=> Guanine + alpha-D-Ribose 1-phosphate (R02147, EC 2.4.2.1). Catalysed by purine-nucleoside phosphorylase: deoD_1, deoD_2; purine-nucleoside/S-methyl-5'-thioadenosine phosphorylase / adenosine deaminase: yfiH; purine/pyrimidine-nucleoside phosphorylase: NCTC11466_03565.
(3) Guanine => Xanthine. Reaction R01676. No gene is listed for this step.
(4) Xanthine => Urate. Reaction R02103 or R02107. No gene is listed for this step.

[Further reactions]
  (S)-Allantoin <=> Allantoate. (S)-Allantoin + H2O <=> Allantoate (R02425, EC 3.5.2.5). Catalysed by allantoinase: NCTC11466_03695.
  D-Ribose 5-phosphate => 5-Phospho-alpha-D-ribose 1-diphosphate. ATP + D-Ribose 5-phosphate <=> AMP + 5-Phospho-alpha-D-ribose 1-diphosphate (R01049, EC 2.7.6.1). Catalysed by ribose-phosphate pyrophosphokinase: prs (NCTC11466_01988).
  1-(5'-Phosphoribosyl)-5-amino-4-imidazolecarboxamide <=> 5-Amino-4-imidazolecarboxyamide. 1-(5'-Phosphoribosyl)-5-amino-4-imidazolecarboxamide + Diphosphate <=> 5-Amino-4-imidazolecarboxyamide + 5-Phospho-alpha-D-ribose 1-diphosphate (R04378, EC 2.4.2.7). Catalysed by adenine phosphoribosyltransferase: apt (NCTC11466_01063).
  AMP => Adenine. AMP + H2O <=> Adenine + D-Ribose 5-phosphate (R00182, EC 3.2.2.4). Catalysed by AMP nucleosidase: amn (NCTC11466_01570); pyrimidine/purine-5'-nucleotide nucleosidase: ygdH (NCTC11466_00710).
  Adenine => Hypoxanthine. Adenine + H2O <=> Hypoxanthine + Ammonia (R01244, EC 3.5.4.2). Catalysed by adenine deaminase: ade2 (NCTC11466_03961).
  Hypoxanthine => IMP. IMP + Diphosphate <=> Hypoxanthine + 5-Phospho-alpha-D-ribose 1-diphosphate (R01132, EC 2.4.2.8). Catalysed by hypoxanthine phosphoribosyltransferase: hpt_1 (NCTC11466_00084), hpt_2 (NCTC11466_03796).
  Adenine <=> Deoxyadenosine. Deoxyadenosine + Orthophosphate <=> Adenine + 2-Deoxy-D-ribose 1-phosphate (R02557, EC 2.4.2.1). Catalysed by purine-nucleoside phosphorylase: deoD_1, deoD_2.
  dAMP <=> dADP. ATP + dAMP <=> ADP + dADP (R01547, EC 2.7.4.3). Catalysed by adenylate kinase: adk.
  dAMP <=> Deoxyadenosine. dAMP + H2O <=> Deoxyadenosine + Orthophosphate (R02088, EC 3.1.3.5, 3.1.3.89). Catalysed by 5'-nucleotidase: nagD; 5'/3'-nucleotidase: surE_1, surE_2; 5'-deoxynucleotidase: yfbR (NCTC11466_01302); 5'-nucleotidase / UDP-sugar diphosphatase: ushA.
  Deoxyadenosine => Deoxyinosine. Deoxyadenosine + H2O <=> Deoxyinosine + Ammonia (R02556, EC 3.5.4.4). Catalysed by adenosine deaminase: NCTC11466_02547.
  Deoxyinosine <=> Hypoxanthine. Deoxyinosine + Orthophosphate <=> Hypoxanthine + 2-Deoxy-D-ribose 1-phosphate (R02748, EC 2.4.2.1). Catalysed by purine-nucleoside phosphorylase: deoD_1, deoD_2.
  AMP <=> Adenine. AMP + Diphosphate <=> Adenine + 5-Phospho-alpha-D-ribose 1-diphosphate (R00190, EC 2.4.2.7). Catalysed by adenine phosphoribosyltransferase: apt.
  Inosine <=> IMP. ATP + Inosine <=> ADP + IMP (R01131, EC 2.7.1.73). Catalysed by inosine kinase: gsk (NCTC11466_01085).
  Adenosine <=> Adenine. Adenosine + Orthophosphate <=> Adenine + alpha-D-Ribose 1-phosphate (R01561, EC 2.4.2.1). Catalysed by purine-nucleoside phosphorylase: deoD_1, deoD_2; purine-nucleoside/S-methyl-5'-thioadenosine phosphorylase / adenosine deaminase: yfiH; purine/pyrimidine-nucleoside phosphorylase: NCTC11466_03565.
  Xanthine => Xanthosine 5'-phosphate. Xanthosine 5'-phosphate + Diphosphate <=> Xanthine + 5-Phospho-alpha-D-ribose 1-diphosphate (R02142, EC 2.4.2.22, 2.4.2.8). Catalysed by hypoxanthine phosphoribosyltransferase: hpt_1, hpt_2; xanthine phosphoribosyltransferase: gpt (NCTC11466_03679).
  Xanthosine 5'-phosphate => Xanthosine. Xanthosine 5'-phosphate + H2O <=> Xanthosine + Orthophosphate (R02719, EC 3.1.3.5). Catalysed by 5'-nucleotidase: nagD; 5'/3'-nucleotidase: surE_1, surE_2; 5'-nucleotidase / UDP-sugar diphosphatase: ushA.
  Xanthosine <=> Xanthine. Xanthosine + Orthophosphate <=> Xanthine + alpha-D-Ribose 1-phosphate (R02297, EC 2.4.2.1). Catalysed by purine-nucleoside phosphorylase: deoD_1, deoD_2; purine/pyrimidine-nucleoside phosphorylase: NCTC11466_03565.
  (S)-Allantoin <=> (R)(-)-Allantoin (R03925, EC 5.1.99.3). Catalysed by allantoin racemase: NCTC11466_03696.
  Allantoate => (S)-Ureidoglycine. Allantoate + H2O <=> (S)-Ureidoglycine + Ammonia + CO2 (R02423, EC 3.5.3.9). Catalysed by allantoate deiminase: amaB_2 (NCTC11466_03688).
  Oxalureate => Oxamate + Carbamoyl phosphate. Carbamoyl phosphate + Oxamate <=> Orthophosphate + Oxalureate (R02937, EC 2.1.3.5). Catalysed by oxamate carbamoyltransferase: gatA_3 (NCTC11466_03693).
  Carbamoyl phosphate => HCO3- + Ammonia. ATP + Ammonia + HCO3- <=> ADP + Carbamoyl phosphate + H2O (R00150, EC 2.7.2.2). Catalysed by carbamate kinase: arcC1 (NCTC11466_00403).
  Oxamate => Oxalate + Ammonia. Oxamate + H2O <=> Oxalate + Ammonia (R11617, EC 3.5.1.126). Catalysed by oxamate amidohydrolase: ywrD (NCTC11466_03691).
  (S)-Ureidoglycine => Glycine + Oxalureate. (S)-Ureidoglycine + Glyoxylate <=> Glycine + Oxalureate (R10908, EC 2.6.1.112). Catalysed by (S)-ureidoglycine---glyoxylate transaminase: pucG (NCTC11466_03689).
  P1,P4-Bis(5'-adenosyl)tetraphosphate => ADP. P1,P4-Bis(5'-adenosyl)tetraphosphate + H2O <=> 2 ADP (R00125, EC 3.6.1.41). Catalysed by bis(5'-nucleosyl)-tetraphosphatase (symmetrical): apaH (NCTC11466_03870).
  ATP => AMP. ATP + H2O <=> AMP + Diphosphate (R00087, EC 3.6.1.9). Catalysed by nucleoside triphosphate diphosphatase: mazG (NCTC11466_00723).
  ATP => 3',5'-Cyclic AMP. ATP <=> 3',5'-Cyclic AMP + Diphosphate (R00089, EC 4.6.1.1). Catalysed by adenylate cyclase, class 1: NCTC11466_04420.
  3',5'-Cyclic AMP => AMP. 3',5'-Cyclic AMP + H2O <=> AMP (R00191, EC 3.1.4.53). Catalysed by 3',5'-cyclic-AMP phosphodiesterase: cpdA_1 (NCTC11466_00517), cpdA_2 (NCTC11466_02192).
  ATP => dATP. ATP + Formate <=> dATP + CO2 + H2O (R11634, EC 1.1.98.6). Catalysed by ribonucleoside-triphosphate reductase (formate): nrdD (NCTC11466_00387).
  GMP => IMP. IMP + Ammonia + NADP+ <=> GMP + NADPH + H+ (R01134, EC 1.7.1.7). Catalysed by GMP reductase: guaC (NCTC11466_03817).
  GMP <=> Guanosine. ATP + Guanosine <=> ADP + GMP (R01228, EC 2.7.1.73). Catalysed by inosine kinase: gsk.
  Guanine => GMP. GMP + Diphosphate <=> Guanine + 5-Phospho-alpha-D-ribose 1-diphosphate (R01229, EC 2.4.2.22, 2.4.2.8). Catalysed by hypoxanthine phosphoribosyltransferase: hpt_1, hpt_2; xanthine phosphoribosyltransferase: gpt.
  dGTP => dGMP. dGTP + H2O <=> dGMP + Diphosphate (R01855, EC 3.6.1.-). Catalysed by XTP/dITP diphosphohydrolase: rdgB (NCTC11466_00584).
  dGMP <=> Deoxyguanosine. dGMP + H2O <=> Deoxyguanosine + Orthophosphate (R01968, EC 3.1.3.5, 3.1.3.89). Catalysed by 5'-nucleotidase: nagD; 5'/3'-nucleotidase: surE_1, surE_2; 5'-deoxynucleotidase: yfbR; 5'-nucleotidase / UDP-sugar diphosphatase: ushA.
  dGMP <=> dGDP. ATP + dGMP <=> ADP + dGDP (R02090, EC 2.7.4.8). Catalysed by guanylate kinase: gmk.
  N6-Succino-2-amino-2'-deoxyadenylate => dZMP. N6-Succino-2-amino-2'-deoxyadenylate <=> dZMP + Fumarate (R12851, EC 4.3.2.2). Catalysed by adenylosuccinate lyase: purB.
  dZMP => dZDP. dZMP + ATP <=> dZDP + ADP (R12852, EC 2.7.4.8). Catalysed by guanylate kinase: gmk.
  dZDP => dZTP. dZDP + ATP <=> dZTP + ADP (R12853, EC 2.7.4.6). Catalysed by nucleoside-diphosphate kinase: ndk.
  Deoxyguanosine <=> Guanine. Deoxyguanosine + Orthophosphate <=> Guanine + 2-Deoxy-D-ribose 1-phosphate (R01969, EC 2.4.2.1). Catalysed by purine-nucleoside phosphorylase: deoD_1, deoD_2.
  dGTP => Deoxyguanosine. dGTP + H2O <=> Deoxyguanosine + Triphosphate (R01856, EC 3.1.5.1). Catalysed by dGTPase: dgt_1 (NCTC11466_03767).
  GTP => GMP. GTP + H2O <=> GMP + Diphosphate (R00426, EC 3.6.1.9). Catalysed by nucleoside triphosphate diphosphatase: mazG.
  GTP => Guanosine 3'-diphosphate 5'-triphosphate. ATP + GTP <=> AMP + Guanosine 3'-diphosphate 5'-triphosphate (R00429, EC 2.7.6.5). Catalysed by GTP pyrophosphokinase: relA (NCTC11466_00722); GTP diphosphokinase / guanosine-3',5'-bis(diphosphate) 3'-diphosphatase: spoT (NCTC11466_04576).
  Guanosine 3'-diphosphate 5'-triphosphate <=> Guanosine 3',5'-bis(diphosphate). Guanosine 3'-diphosphate 5'-triphosphate + H2O <=> Guanosine 3',5'-bis(diphosphate) + Orthophosphate (R03409, EC 3.6.1.11, 3.6.1.40). Catalysed by exopolyphosphatase / guanosine-5'-triphosphate,3'-diphosphate pyrophosphatase: ppx (NCTC11466_01020), NCTC11466_02275, gppA (NCTC11466_04446).
  Guanosine 3',5'-bis(diphosphate) <=> GDP. Guanosine 3',5'-bis(diphosphate) + H2O <=> GDP + Diphosphate (R00336, EC 3.1.7.2). Catalysed by GTP diphosphokinase / guanosine-3',5'-bis(diphosphate) 3'-diphosphatase: spoT.
  GTP => 3',5'-Cyclic GMP. GTP <=> 3',5'-Cyclic GMP + Diphosphate (R00434, EC 4.6.1.1). Catalysed by adenylate cyclase, class 1: NCTC11466_04420.
  GTP => dGTP. GTP + Formate <=> dGTP + CO2 + H2O (R11633, EC 1.1.98.6). Catalysed by ribonucleoside-triphosphate reductase (formate): nrdD.
  ITP => IDP. ITP + H2O <=> IDP + Orthophosphate (R00719, EC 3.6.1.73). Catalysed by inosine/xanthosine triphosphatase: yjjX (NCTC11466_03919).
  IDP <=> ITP. ATP + IDP <=> ADP + ITP (R00722, EC 2.7.4.6). Catalysed by nucleoside-diphosphate kinase: ndk.
  ITP => IMP. ITP + H2O <=> IMP + Diphosphate (R00720, EC 3.6.1.66). Catalysed by XTP/dITP diphosphohydrolase: rdgB; nucleoside triphosphate diphosphatase: mazG.
  ADP-ribose => D-Ribose 5-phosphate. ADP-ribose + H2O <=> AMP + D-Ribose 5-phosphate (R01054, EC 3.6.1.13, 3.6.1.-). Catalysed by ADP-ribose diphosphatase: nudF (NCTC11466_00515); ADP compounds hydrolase: nudE (NCTC11466_00167).
  alpha-D-Ribose 1-phosphate <=> D-Ribose 5-phosphate (R01057, EC 5.4.2.2, 5.4.2.7). Catalysed by phosphoglucomutase: pgm (NCTC11466_03267); phosphopentomutase: yhfW (NCTC11466_00184), deoB (NCTC11466_03930).
  XTP => Xanthosine 5'-phosphate. XTP + H2O <=> Xanthosine 5'-phosphate + Diphosphate (R02720, EC 3.6.1.66). Catalysed by XTP/dITP diphosphohydrolase: rdgB.
  dIDP <=> dITP. ATP + dIDP <=> ADP + dITP (R03530, EC 2.7.4.6). Catalysed by nucleoside-diphosphate kinase: ndk.
  dITP => 2'-Deoxyinosine 5'-phosphate. dITP + H2O <=> 2'-Deoxyinosine 5'-phosphate + Diphosphate (R03531, EC 3.6.1.66). Catalysed by XTP/dITP diphosphohydrolase: rdgB.
  2',3'-Cyclic AMP => 3'-AMP. 2',3'-Cyclic AMP + H2O <=> 3'-AMP (R03537, EC 3.1.4.16). Catalysed by 2',3'-cyclic-nucleotide 2'-phosphodiesterase / 3'-nucleotidase: cpdB (NCTC11466_04066).
  3'-AMP => Adenosine. 3'-AMP + H2O <=> Adenosine + Orthophosphate (R01562, EC 3.1.3.6). Catalysed by 2',3'-cyclic-nucleotide 2'-phosphodiesterase / 3'-nucleotidase: cpdB; 5'/3'-nucleotidase: surE_1, surE_2.
  2',3'-Cyclic GMP => Guanosine 3'-phosphate. 2',3'-Cyclic GMP + H2O <=> Guanosine 3'-phosphate (R05135, EC 3.1.4.16). Catalysed by 2',3'-cyclic-nucleotide 2'-phosphodiesterase / 3'-nucleotidase: cpdB.
  Guanosine 3'-phosphate => Guanosine. Guanosine 3'-phosphate + H2O <=> Guanosine + Orthophosphate (R02148, EC 3.1.3.6). Catalysed by 2',3'-cyclic-nucleotide 2'-phosphodiesterase / 3'-nucleotidase: cpdB; 5'/3'-nucleotidase: surE_1, surE_2.
  Sulfate => Adenylyl sulfate. ATP + Sulfate <=> Diphosphate + Adenylyl sulfate (R00529, EC 2.7.7.4). Catalysed by sulfate adenylyltransferase subunit 1: cysN (NCTC11466_00744); sulfate adenylyltransferase subunit 2: cysD (NCTC11466_00743).
  Adenylyl sulfate => 3'-Phosphoadenylyl sulfate. ATP + Adenylyl sulfate <=> ADP + 3'-Phosphoadenylyl sulfate (R00509, EC 2.7.1.25). Catalysed by adenylylsulfate kinase: cysC (NCTC11466_00745).

Name of this pathway: Purine metabolism - Cedecea lapagei
KEGG pathway clap00230
Class: Metabolism > Nucleotide metabolism

[Modules complete in this genome]
  De novo purine biosynthesis, PRPP + glutamine => IMP (M00048)
  Adenine ribonucleotide biosynthesis, IMP => ADP,ATP (M00049)
  Guanine ribonucleotide biosynthesis, IMP => GDP,GTP (M00050)
  Deoxyribonucleotide biosynthesis, ADP/GDP/CDP/UDP => dATP/dGTP/dCTP/dUTP (M00053)
  PRPP biosynthesis, ribose-5P => PRPP (M00005)
